Riboflavin biosynthesis in Rhodococcoides kyotonense

Class: Cofactor biosynthesis. Proteins placed by automatic annotation (unreviewed entries).

Sub-pathway: 2-hydroxy-3-oxobutyl phosphate from D-ribulose 5-phosphate
Step 1 of 1: 3,4-dihydroxy-2-butanone-4-phosphate synthase (EC 4.1.99.12); GTP cyclohydrolase II (EC 3.5.4.25). Genes: ribBA (A3K89_02435, A0A177YGQ0), ribA (A3K89_17165, A0A177YLS5), ribBA (SAMN05421642_101154, A0A239CQF8), ribA (SAMN05421642_108121, A0A239J9Y4), ribA (SAMN05421642_11337, A0A239LFQ5)
  D-ribulose 5-phosphate = (2S)-2-hydroxy-3-oxobutyl phosphate + formate + H(+) [RHEA:18457]
  GTP + 4 H2O = 2,5-diamino-6-hydroxy-4-(5-phosphoribosylamino)-pyrimidine + formate + 2 phosphate + 3 H(+) [RHEA:23704]

Sub-pathway: 5-amino-6-(D-ribitylamino)uracil from GTP
Step 2 of 4: diaminohydroxyphosphoribosylaminopyrimidine deaminase (EC 3.5.4.26); 5-amino-6-(5-phosphoribosylamino)uracil reductase (EC 1.1.1.193). Genes: A3K89_02445 (A0A177YG51), SAMN05421642_101156 (A0A239CRY6)
  2,5-diamino-6-hydroxy-4-(5-phosphoribosylamino)-pyrimidine + H2O + H(+) = 5-amino-6-(5-phospho-D-ribosylamino)uracil + NH4(+) [RHEA:21868]
  5-amino-6-(5-phospho-D-ribitylamino)uracil + NADP(+) = 5-amino-6-(5-phospho-D-ribosylamino)uracil + NADPH + H(+) [RHEA:17845]

Sub-pathway: riboflavin from 2-hydroxy-3-oxobutyl phosphate and 5-amino-6-(D-ribitylamino)uracil
Step 1 of 2: 6,7-dimethyl-8-ribityllumazine synthase (EC 2.5.1.78). Genes: ribH (A3K89_06750, A0A177YBN3), ribH (A3K89_02430, A0A177YFJ7), ribH (SAMN05421642_101153, A0A239CRS6), ribH (SAMN05421642_106236, A0A239I5X7)
  (2S)-2-hydroxy-3-oxobutyl phosphate + 5-amino-6-(D-ribitylamino)uracil = 6,7-dimethyl-8-(1-D-ribityl)lumazine + phosphate + 2 H2O + H(+) [RHEA:26152]

Not placed at a step:
Member: riboflavin kinase (EC 2.7.1.26). Genes: SAMN05421642_12144 (A0A239MT23)
  riboflavin + ATP = FMN + ADP + H(+) [RHEA:14357]
Other members. Genes: A3K89_13555 (A0A177Y749), SAMN05421642_10227 (A0A239DUG3), SAMN05421642_105341 (A0A239HN25), SAMN05421642_12551 (A0A239N0X8)
